L-threonine biosynthesis in Clostridium thermopalmarium DSM 5974

Class: Amino-acid biosynthesis. Proteins placed by automatic annotation (unreviewed entries).

Sub-pathway: L-threonine from L-aspartate
Step 1 of 5: aspartate kinase (EC 2.7.2.4). Genes: lysC_2 (CPAL_14890, A0A2T0ARH9), lysC_1 (CPAL_08090, A0A2T0AXE8)
  L-aspartate + ATP = 4-phospho-L-aspartate + ADP [RHEA:23776]
Step 2 of 5: aspartate-semialdehyde dehydrogenase (EC 1.2.1.11). Genes: asd (CPAL_00860, A0A2T0AZP2)
  L-aspartate 4-semialdehyde + phosphate + NADP(+) = 4-phospho-L-aspartate + NADPH + H(+) [RHEA:24284]
Step 3 of 5: homoserine dehydrogenase (EC 1.1.1.3). Genes: hom_2 (CPAL_27390, A0A2T0AJQ2), hom_1 (CPAL_11280, A0A2T0AU50)
  L-homoserine + NADP(+) = L-aspartate 4-semialdehyde + NADPH + H(+) [RHEA:15761]
Step 4 of 5: homoserine kinase (EC 2.7.1.39). Genes: thrB (CPAL_11300, A0A2T0AU53)
  L-homoserine + ATP = O-phospho-L-homoserine + ADP + H(+) [RHEA:13985]
Step 5 of 5: threonine synthase (EC 4.2.3.1). Genes: thrC (CPAL_11290, A0A2T0AU28)
  O-phospho-L-homoserine + H2O = L-threonine + phosphate [RHEA:10840]
